AGORA2 Eubacterium limosum DSM 20543: Folate metabolism
Organism: Eubacterium limosum DSM 20543
20 reactions and 15 genes.

- chorismate + L-glutamine → 4-amino-4-deoxychorismate + L-glutamate in the cytosol. 4-amino-4-deoxychorismate synthase (EC 2.6.1.85), encoded by B2M23_RS13025 or B2M23_RS15465 or pabB.
- 4-amino-4-deoxychorismate → 4-Aminobenzoate + H+ + Pyruvate in the cytosol. 4-aminobenzoate synthase (EC 4.1.3.38), encoded by B2M23_RS13035.
- 2-Amino-4-hydroxy-6-hydroxymethyl-7,8-dihydropteridine + 4-Aminobenzoate → Dihydropteroate + H2O in the cytosol. dihydropteroate synthase (EC 2.5.1.15), encoded by folP.
- ATP + Dihydropteroate + L-glutamate → ADP + 7,8-Dihydrofolate + H+ + phosphate in the cytosol. dihydrofolate synthase (EC 6.3.2.12), encoded by B2M23_RS00240 and B2M23_RS00240.
- 7,8-Dihydrofolate + NADP+ ⇌ Folate + NADPH in the cytosol. dihydrofolate reductase (EC 1.5.1.3), encoded by B2M23_RS18385.
- 7,8-Dihydrofolate + H+ + NADPH ⇌ NADP+ + 5,6,7,8-Tetrahydrofolate in the cytosol. Dihydrofolate Reductase (EC 1.5.1.3), encoded by B2M23_RS18385.
- ATP + L-glutamate + 5,6,7,8-Tetrahydrofolate → ADP + H+ + phosphate + Tetrahydrofolyl-[Glu](2) in the cytosol. TetrahydrofolateL-glutamate gamma-ligase (ADP-forming) (EC 6.3.2.17), encoded by B2M23_RS00240 and B2M23_RS00240.
- ATP + Formate + 5,6,7,8-Tetrahydrofolate → 10-Formyltetrahydrofolate + ADP + phosphate in the cytosol. Formate-Tetrahydrofolate Ligase (EC 6.3.2.17), encoded by B2M23_RS04825.
- 10-Formyltetrahydrofolate + ATP + 4 L-glutamate → 10-formyltetrahydrofolate-[Glu](5) + ADP + 3 H2O + H+ + phosphate in the cytosol. Folylpolyglutamate Synthetase (10Fthf) (EC 6.3.2.17), encoded by B2M23_RS00240 and B2M23_RS00240.
- H2O + 5,10-Methenyltetrahydrofolate ⇌ 10-Formyltetrahydrofolate + H+ in the cytosol. Methenyltetrahydrofolate Cyclohydrolase (EC 3.5.4.9), encoded by B2M23_RS04825 or (B2M23_RS04835 and B2M23_RS04835).
- 2-Amino-4-hydroxy-6-hydroxymethyl-7,8-dihydropteridine diphosphate + 4-Aminobenzoate → Dihydropteroate + Diphosphate in the cytosol. dihydropteroate synthase (EC 2.5.1.15), encoded by folP.
- 5-Formiminotetrahydrofolate + 2 H+ ⇌ 5,10-Methenyltetrahydrofolate + Ammonium in the cytosol. Formiminotetrahydrofolate Cyclodeaminase (Ec 4.3.1.4) (EC 3.2.1.18), encoded by B2M23_RS04830.
- 5,10-Methylenetetrahydrofolate + NADP+ ⇌ 5,10-Methenyltetrahydrofolate + NADPH in the cytosol. Methylenetetrahydrofolate Dehydrogenase (NADP) (EC 1.5.1.5), encoded by B2M23_RS04835 and B2M23_RS04835.
- 5-formyltetrahydrofolate(2-) + ATP → ADP + 5,10-Methenyltetrahydrofolate + phosphate in the cytosol. 5-Formethyltetrahydrofolate Cyclo-Ligase (EC 6.3.3.2), encoded by B2M23_RS00235.
- 2-Amino-4-hydroxy-6-hydroxymethyl-7,8-dihydropteridine + ATP → 2-Amino-4-hydroxy-6-hydroxymethyl-7,8-dihydropteridine diphosphate + AMP + H+ in the cytosol. 2-amino-4-hydroxy-6-hydroxymethyldihydropteridine diphosphokinase (EC 2.7.6.3), encoded by folK.
- 5-Methyltetrahydrofolate + NADP+ ⇌ 2 H+ + 5,10-Methylenetetrahydrofolate + NADPH in the cytosol. methylenetetrahydrofolate reductase NADPH2 (EC 1.5.1.20), encoded by B2M23_RS18540 or B2M23_RS04845.
- GTP + H2O → Formamidopyrimidine nucleoside triphosphate in the cytosol. GTP 7, 8-8, 9-Dihydrolase (EC 3.5.4.16), encoded by folE.
- Formamidopyrimidine nucleoside triphosphate + H2O → 2,5-Diaminopyrimidine nucleoside triphosphate + Formate + H+ in the cytosol. Formamidopyrimidine Nucleoside Triphosphate 7, 8-8, 9-Dihydrolase (EC 3.5.4.16), encoded by folE.
- 2,5-Diaminopyrimidine nucleoside triphosphate → 2,5-Diamino-6-(5-triphosphoryl-3,4-trihydroxy-2-oxopentyl)- amino-4-oxopyrimidine in the cytosol. GTP 7, 8-8, 9-Dihydrolase (EC 3.5.4.16), encoded by folE.
- 7,8-dihydroneopterin 3-triphosphate(4-) + H2O → 2,5-Diamino-6-(5-triphosphoryl-3,4-trihydroxy-2-oxopentyl)- amino-4-oxopyrimidine in the cytosol. 2-Amino-4-Hydroxy-6- (Erythro-1, 2, 3-Trihydroxypropyl) Dihydropteridine Triphosphate 7, 8-8, 9-Dihydrolase (EC 3.5.4.16), encoded by folE.